A KEGG organism pathway
Organism: Pyrobaculum oguniense (Prokaryotes > Archaea > Thermoproteota > Pyrobaculum)
Derived from the reference map by orthology, which does not show that the pathway is active here.

Reaction sequence 1 (genes listed for only part of it)
1. L-Arginine => Agmatine. Reaction R00566. No gene is listed for this step.
2. Agmatine => Putrescine. Agmatine + H2O <=> Putrescine + Urea (R01157, EC 3.5.3.11). Catalysed by agmatinase: Pogu_0307.
3. New starting compound: S-Adenosyl-L-methionine => S-Adenosylmethioninamine. S-Adenosyl-L-methionine + H+ <=> S-Adenosylmethioninamine + CO2 (R00178, EC 4.1.1.50). Catalysed by S-adenosylmethionine decarboxylase: Pogu_1596, Pogu_1736.
4. S-Adenosylmethioninamine + Putrescine => Spermidine. S-Adenosylmethioninamine + Putrescine <=> 5'-Methylthioadenosine + Spermidine (R01920, EC 2.5.1.16). Catalysed by spermidine synthase: Pogu_2171.

Further reactions
  N4-Acetylaminobutanal => 4-Acetamidobutanoate. N4-Acetylaminobutanal + NAD+ + H2O <=> 4-Acetamidobutanoate + NADH + H+ (R05050, EC 1.2.1.3). Catalysed by aldehyde dehydrogenase (NAD+): Pogu_1992.
  (S)-1-Pyrroline-5-carboxylate <=> L-Proline. L-Proline + NADP+ <=> (S)-1-Pyrroline-5-carboxylate + NADPH + H+ (R01251, EC 1.5.1.2). Catalysed by pyrroline-5-carboxylate reductase: Pogu_2770.
  (S)-1-Pyrroline-5-carboxylate <=> L-Proline. L-Proline + NAD+ <=> (S)-1-Pyrroline-5-carboxylate + NADH + H+ (R01248, EC 1.5.1.2). Catalysed by pyrroline-5-carboxylate reductase: Pogu_2770.
  4-Aminobutyraldehyde => 4-Aminobutanoate. 4-Aminobutyraldehyde + NADP+ + H2O <=> 4-Aminobutanoate + NADPH + H+ (R01986, EC 1.2.1.3). Catalysed by aldehyde dehydrogenase (NAD+): Pogu_1992.
  4-Aminobutyraldehyde => 4-Aminobutanoate. 4-Aminobutyraldehyde + NAD+ + H2O <=> 4-Aminobutanoate + NADH + H+ (R02549, EC 1.2.1.3). Catalysed by aldehyde dehydrogenase (NAD+): Pogu_1992.
  Creatinine <=> Creatine. Creatinine + H2O <=> Creatine (R01884, EC 3.5.2.10). Catalysed by creatinine amidohydrolase: Pogu_0864.
  N-Methylhydantoin <=> N-Carbamoylsarcosine. ATP + N-Methylhydantoin + 2 H2O <=> ADP + Orthophosphate + N-Carbamoylsarcosine (R03187, EC 3.5.2.14). Catalysed by N-methylhydantoinase A: Pogu_1975; N-methylhydantoinase B: Pogu_1974.
  L-1-Pyrroline-3-hydroxy-5-carboxylate => Hydroxyproline. Hydroxyproline + NAD+ <=> L-1-Pyrroline-3-hydroxy-5-carboxylate + NADH + H+ (R03291, EC 1.5.1.2). Catalysed by pyrroline-5-carboxylate reductase: Pogu_2770.
  L-1-Pyrroline-3-hydroxy-5-carboxylate => Hydroxyproline. Hydroxyproline + NADP+ <=> L-1-Pyrroline-3-hydroxy-5-carboxylate + NADPH + H+ (R03293, EC 1.5.1.2). Catalysed by pyrroline-5-carboxylate reductase: Pogu_2770.
  L-erythro-4-Hydroxyglutamate => (4R)-4-Hydroxy-2-oxoglutarate. L-erythro-4-Hydroxyglutamate + 2-Oxoglutarate <=> (4R)-4-Hydroxy-2-oxoglutarate + L-Glutamate (R05052, EC 2.6.1.1). Catalysed by aspartate aminotransferase: Pogu_0084, Pogu_0222.
  D-Proline => 1-Pyrroline-2-carboxylate. D-Proline + Acceptor <=> 1-Pyrroline-2-carboxylate + Reduced acceptor (R09496, EC 1.5.99.13). Catalysed by D-proline dehydrogenase: Pogu_0110.

This pathway is Arginine and proline metabolism - Pyrobaculum oguniense.
KEGG pathway pog00330
Class: Metabolism > Amino acid metabolism
